Menaquinone biosynthesis in Candidatus Tokpelaia hoelldobleri

Class: Quinol/quinone metabolism. Proteins placed by automatic annotation (unreviewed entries).

Sub-pathway: menaquinol from 1,4-dihydroxy-2-naphthoate
Step 2 of 2: demethylmenaquinone methyltransferase (EC 2.1.1.163); 2-methoxy-6-polyprenyl-1,4-benzoquinol methylase (EC 2.1.1.201). Genes: ubiE (BHV28_01010, A0A1U9JSI6)
  a 2-demethylmenaquinol + S-adenosyl-L-methionine = a menaquinol + S-adenosyl-L-homocysteine + H(+) [RHEA:42640]
  a 2-methoxy-6-(all-trans-polyprenyl)benzene-1,4-diol + S-adenosyl-L-methionine = a 5-methoxy-2-methyl-3-(all-trans-polyprenyl)benzene-1,4-diol + S-adenosyl-L-homocysteine + H(+) [RHEA:28286]
